Organism: Cucumis sativus

Inferred computationally, by protein orthology, from the curated rice pathway; names of forms and residue numbers follow that pathway's proteins.

Steps, following the curated links (steps without a link are placed after those that make their inputs):

(1) 4,4-dimethyl-5alpha-cholesta-8-en-3-beta-ol+O2+NAD(P)H->4alpha-hydroxymethyl-4beta-methyl-5alpha-cholesta-8-en-3beta-ol+H2O+NAD(P)+
4,4-dimethyl-5alpha-cholesta-8-en-3-beta-ol + O2 + NAD(P)H => 4alpha-hydroxymethyl-4beta-methyl-5alpha-cholesta-8-en-3beta-ol + H2O + NAD(P)+
Compartment: cytosol
Catalyst: Csa_1G524750, C-4 methylsterol oxidase activity (EC 1.14.18.9)
Where:
  NAD(P)H = any of NADH, NADPH
  NAD(P)+ = any of NAD+, NADP+
Leads to: step 2

(2) 4alpha-hydroxymethyl-4beta-methyl-5alpha-cholesta-8-en-3beta-ol+O2+NAD(P)H->4alpha-formyl-4beta-methyl-5alpha-cholesta-8-en-3beta-ol+H2O+NAD(P)+
4alpha-hydroxymethyl-4beta-methyl-5alpha-cholesta-8-en-3beta-ol + O2 + NAD(P)H => 4alpha-formyl-4beta-methyl-5alpha-cholesta-8-en-3beta-ol + H2O + NAD(P)+
Compartment: cytosol
Catalyst: Csa_1G524750, C-4 methylsterol oxidase activity (EC 1.14.18.9)
Leads to: step 3

(3) 4alpha-formyl-4beta-methyl-5alpha-cholesta-8-en-3beta-ol+O2+NAD(P)H->4alpha-carboxy-4beta-methyl-5alpha-cholesta-8-en-3beta-ol+H2O+NAD(P)+
4alpha-formyl-4beta-methyl-5alpha-cholesta-8-en-3beta-ol + O2 + NAD(P)H => 4alpha-carboxy-4beta-methyl-5alpha-cholesta-8-en-3beta-ol + H2O + NAD(P)+
Compartment: cytosol
Catalyst: Csa_1G524750, C-4 methylsterol oxidase activity (EC 1.14.18.9)

(4) 4alpha-methyl-cholesta-8-enol+O2+NAD(P)H->4alpha-hydroxymethyl-5alpha-cholesta-8-en-3beta-ol+H2O+NAD(P)+
4alpha-methyl-cholesta-8-enol + O2 + NAD(P)H => 4alpha-hydroxymethyl-5alpha-cholesta-8-en-3beta-ol + H2O + NAD(P)+
Compartment: cytosol
Catalyst: Csa_1G524750, C-4 methylsterol oxidase activity (EC 1.14.18.9)
Leads to: step 5

(5) 4alpha-hydroxymethyl-5alpha-cholesta-8-en-3beta-ol+O2+NAD(P)H->4alpha-formyl-5alpha-cholesta-8-en-3beta-ol+H2O+NAD(P)+
4alpha-hydroxymethyl-5alpha-cholesta-8-en-3beta-ol + O2 + NAD(P)H => 4alpha-formyl-5alpha-cholesta-8-en-3beta-ol + H2O + NAD(P)+
Compartment: cytosol
Catalyst: Csa_1G524750, C-4 methylsterol oxidase activity (EC 1.14.18.9)
Leads to: step 6

(6) 4alpha-formyl-5alpha-cholesta-8-en-3beta-ol+O2+NAD(P)H->4alpha-carboxy-5alpha-cholesta-8-en-3beta-ol+H2O+NAD(P)+
4alpha-formyl-5alpha-cholesta-8-en-3beta-ol + O2 + NAD(P)H => 4alpha-carboxy-5alpha-cholesta-8-en-3beta-ol + H2O + NAD(P)+
Compartment: cytosol
Catalyst: Csa_1G524750, C-4 methylsterol oxidase activity (EC 1.14.18.9)

(7) Farnesyl-diphosphate farnesyltransferase
FAPP => PPi + PSQPP
Compartment: cytosol
Catalyst: LOC101205767, obsolete farnesyl-diphosphate farnesyltransferase activity (EC 2.5.1.21)
Where:
  FAPP = 2-trans,6-trans-farnesyl diphosphate(3-)
  PSQPP = presqualene diphosphate
Leads to: step 8

(8) presqualene diphosphate+NAD(P)H->squalene+NAD(P)++diphosphate
PSQPP + NAD(P)H => SQNE + NAD(P)+ + PPi
Compartment: cytosol
Catalyst: LOC101205767, obsolete farnesyl-diphosphate farnesyltransferase activity (EC 2.5.1.21)
Where:
  SQNE = squalene

(9) zymostenol->lathosterol
ZSOL => lathosterol
Compartment: cytosol
Catalyst: LOC101206897, cholestenol delta-isomerase activity (EC 5.3.3.5)
Where:
  ZSOL = zymosterol
  lathosterol = 5alpha-cholest-7-en-3beta-ol

Participating genes (3): Csa_1G524750, LOC101205767, LOC101206897

These steps make up the pathway: Cholesterol biosynthesis II (via 24,25-dihydrolanosterol)
Plant Reactome R-CSA-1119286; GO: obsolete cholesterol biosynthetic process via 24,25-dihydrolanosterol (GO:0033488)

Part of: Fatty acid and lipid metabolism